# One carbon pool by folate - Deinococcus radiophilus
KEGG pathway drd00670
Organism: Deinococcus radiophilus (Prokaryotes > Bacteria > Deinococcota > Deinococcus)
Projected from a reference pathway through KEGG orthologs, so not all of it need apply to this organism.
Class: Metabolism > Metabolism of cofactors and vitamins

## C1-unit interconversion, prokaryotes (module M00140, complete in this genome)
1) Tetrahydrofolate <=> 5,10-Methylenetetrahydrofolate. 5,10-Methylenetetrahydrofolate + Glycine + H2O <=> Tetrahydrofolate + L-Serine (R00945, EC 2.1.2.1). Catalysed by glycine hydroxymethyltransferase: LMT64_06440.
2) 5,10-Methylenetetrahydrofolate <=> 5,10-Methenyltetrahydrofolate. 5,10-Methylenetetrahydrofolate + NADP+ <=> 5,10-Methenyltetrahydrofolate + NADPH (R01220, EC 1.5.1.5). Catalysed by methylenetetrahydrofolate dehydrogenase (NADP+) / methenyltetrahydrofolate cyclohydrolase: LMT64_01540, LMT64_09480.
3) 5,10-Methenyltetrahydrofolate <=> 10-Formyltetrahydrofolate. 5,10-Methenyltetrahydrofolate + H2O <=> 10-Formyltetrahydrofolate + H+ (R01655, EC 3.5.4.9). Catalysed by methylenetetrahydrofolate dehydrogenase (NADP+) / methenyltetrahydrofolate cyclohydrolase: LMT64_01540, LMT64_09480.
4) 10-Formyltetrahydrofolate <=> Tetrahydrofolate. Tetrahydrofolate + Formate + ATP <=> ADP + Orthophosphate + 10-Formyltetrahydrofolate (R00943, EC 6.3.4.3). Catalysed by formate--tetrahydrofolate ligase: LMT64_10930.

## Further reactions
- L-Methionine => S-Adenosyl-L-methionine. Orthophosphate + Diphosphate + S-Adenosyl-L-methionine <=> ATP + L-Methionine + H2O (R00177, EC 2.5.1.6). Catalysed by S-adenosylmethionine synthetase: metK (LMT64_06600).
- 5-Methyltetrahydrofolate <=> Tetrahydrofolate. 5-Methyltetrahydrofolate + L-Homocysteine <=> Tetrahydrofolate + L-Methionine (R00946, EC 2.1.1.13). Catalysed by 5-methyltetrahydrofolate--homocysteine methyltransferase: metH (LMT64_11630).
- Tetrahydrofolate <=> 5,10-Methylenetetrahydrofolate. [Protein]-S8-aminomethyldihydrolipoyllysine + Tetrahydrofolate <=> Dihydrolipoylprotein + 5,10-Methylenetetrahydrofolate + Ammonia (R04125, EC 2.1.2.10). Catalysed by glycine cleavage system T protein (aminomethyltransferase): gcvT (LMT64_10065).
- 5,10-Methylenetetrahydrofolate <=> Dihydrofolate. dUMP + 5,10-Methylenetetrahydrofolate <=> Dihydrofolate + dTMP (R02101, EC 2.1.1.45). Catalysed by thymidylate synthase: LMT64_00225.
- Dihydrofolate <=> Tetrahydrofolate. Tetrahydrofolate + NAD+ <=> Dihydrofolate + NADH + H+ (R00936, EC 1.5.1.3). Catalysed by dihydrofolate reductase: LMT64_00235.
- Dihydrofolate <=> Tetrahydrofolate. Tetrahydrofolate + NADP+ <=> Dihydrofolate + NADPH + H+ (R00939, EC 1.5.1.3). Catalysed by dihydrofolate reductase: LMT64_00235.
- 5,10-Methenyltetrahydrofolate => Folinic acid. Folinic acid <=> 5,10-Methenyltetrahydrofolate + H2O (R02300, EC 2.1.2.10). Catalysed by glycine cleavage system T protein (aminomethyltransferase): gcvT.
- Folinic acid => 5,10-Methenyltetrahydrofolate. ATP + Folinic acid + H+ <=> ADP + Orthophosphate + 5,10-Methenyltetrahydrofolate (R02301, EC 6.3.3.2). Catalysed by 5-formyltetrahydrofolate cyclo-ligase: LMT64_09510.
- 5,10-Methenyltetrahydrofolate => Tetrahydrofolate. 5'-Phosphoribosylglycinamide + 5,10-Methenyltetrahydrofolate + H2O <=> 5'-Phosphoribosyl-N-formylglycinamide + Tetrahydrofolate (R04326, EC 2.1.2.2). Catalysed by phosphoribosylglycinamide formyltransferase 1: purN (LMT64_04920).
- 10-Formyltetrahydrofolate <=> Tetrahydrofolate. 10-Formyltetrahydrofolate + 5'-Phosphoribosylglycinamide <=> Tetrahydrofolate + 5'-Phosphoribosyl-N-formylglycinamide (R04325, EC 2.1.2.2). Catalysed by phosphoribosylglycinamide formyltransferase 1: purN.
- 10-Formyltetrahydrofolate <=> Tetrahydrofolate. 10-Formyltetrahydrofolate + 1-(5'-Phosphoribosyl)-5-amino-4-imidazolecarboxamide <=> Tetrahydrofolate + 1-(5'-Phosphoribosyl)-5-formamido-4-imidazolecarboxamide (R04560, EC 2.1.2.3). Catalysed by phosphoribosylaminoimidazolecarboxamide formyltransferase / IMP cyclohydrolase: purH (LMT64_09485).
- Folate => Tetrahydrofolate. Tetrahydrofolate + 2 NAD+ <=> Folate + 2 NADH + 2 H+ (R00937, EC 1.5.1.3). Catalysed by dihydrofolate reductase: LMT64_00235.
- Folate => Tetrahydrofolate. Tetrahydrofolate + 2 NADP+ <=> Folate + 2 NADPH + 2 H+ (R00940, EC 1.5.1.3). Catalysed by dihydrofolate reductase: LMT64_00235.
- Folate <=> Dihydrofolate. Dihydrofolate + NAD+ <=> Folate + NADH + H+ (R02235, EC 1.5.1.3). Catalysed by dihydrofolate reductase: LMT64_00235.
- Folate <=> Dihydrofolate. Dihydrofolate + NADP+ <=> Folate + NADPH + H+ (R02236, EC 1.5.1.3). Catalysed by dihydrofolate reductase: LMT64_00235.

## Other genes on the map
- gcvP (LMT64_10080): aminomethyl-transferring glycine dehydrogenase [K00281; EC 1.4.4.2]
- lpdA (LMT64_09580): dihydrolipoyl dehydrogenase [K00382; EC 1.8.1.4]
- lpdA (LMT64_12000): dihydrolipoyl dehydrogenase [K00382; EC 1.8.1.4]
- gcvH (LMT64_10070): glycine cleavage system protein GcvH [K02437]

## Modules complete in this genome
- Tetrahydrofolate biosynthesis, GTP => THF (M00126)
- C1-unit interconversion, prokaryotes (M00140)
- Glycine cleavage system (M00621)
